# Biosynthesis of siderophore group nonribosomal peptides - Lysinibacillus sp. B2A1
KEGG pathway lyb01053
Organism: Lysinibacillus sp. B2A1 (Prokaryotes > Bacteria > Bacilli > Lysinibacillus)
Genes are placed on KEGG's reference pathway by orthology. The organism may not use every step.
Class: Metabolism > Metabolism of terpenoids and polyketides

## Reactions
Chorismate <=> Isochorismate (R01717, EC 5.4.4.2). Catalysed by isochorismate synthase: C3943_18825; menaquinone-specific isochorismate synthase: C3943_20610.

## Other genes on the map
C3943_18865: non-ribosomal peptide synthetase [K12240; EC 6.2.1.69]
C3943_18850: (2,3-dihydroxybenzoyl)adenylate synthase [K04783; EC 6.3.2.-]
